Polypeptide chain elongation in Trichormus variabilis SAG 1403-4b

Class: Protein biosynthesis. Proteins placed by automatic annotation (unreviewed entries).

Other members. Genes: efp (DSM107003_44050, A0A3S1CJ52)
